Protein modification > phosphorylation > protein kinase (TTK)
Avicennia marina, MapMan bin assignment (PLAZA 5.0)

Identifier: 18.4.16
Parent bin: Protein modification > phosphorylation

Genes assigned to this bin (1):
- MSTRG.1478
